Organism: Knoellia aerolata DSM 18566. Proteins placed by automatic annotation (unreviewed entries).

Sub-pathway: D-alanine from L-alanine
Step 1 of 1: alanine racemase (EC 5.1.1.1). Genes: N801_02855 (A0A0A0JHY3)
  L-alanine = D-alanine [RHEA:20249]

Pathway: D-alanine biosynthesis (amino-acid biosynthesis) in Knoellia aerolata DSM 18566.
